A KEGG organism pathway
Organism: Xylella taiwanensis (Prokaryotes > Bacteria > other Gammaproteobacteria > Xylella)
Projected from a reference pathway through KEGG orthologs, so not all of it need apply to this organism.

## Reactions
  L-Asparagine => L-Aspartate. L-Asparagine + H2O <=> L-Aspartate + Ammonia (R00485, EC 3.5.1.1). Catalysed by L-asparaginase: AB672_02355.
  3-Cyano-L-alanine => gamma-Glutamyl-beta-cyanoalanine. 3-Cyano-L-alanine + L-Glutamate <=> gamma-Glutamyl-beta-cyanoalanine + H2O (R03970, EC 2.3.2.2). Catalysed by gamma-glutamyltranspeptidase / glutathione hydrolase: AB672_01615.
  3-Aminopropiononitrile => gamma-Glutamyl-beta-aminopropiononitrile. 3-Aminopropiononitrile + L-Glutamate <=> gamma-Glutamyl-beta-aminopropiononitrile + H2O (R03971, EC 2.3.2.2). Catalysed by gamma-glutamyltranspeptidase / glutathione hydrolase: AB672_01615.
  Dhurrin => (S)-4-Hydroxymandelonitrile. Dhurrin + H2O <=> (S)-4-Hydroxymandelonitrile + beta-D-Glucose (R10035, EC 3.2.1.21). Catalysed by beta-glucosidase: AB672_09330, AB672_11290.
  Glycine <=> L-Serine. 5,10-Methylenetetrahydrofolate + Glycine + H2O <=> Tetrahydrofolate + L-Serine (R00945, EC 2.1.2.1). Catalysed by glycine hydroxymethyltransferase: glyA (AB672_09865).
  Prunasin => Mandelonitrile. Prunasin + H2O <=> Mandelonitrile + D-Glucose (R02558, EC 3.2.1.21). Catalysed by beta-glucosidase: AB672_09330, AB672_11290.
  Amygdalin => Prunasin. Prunasin + D-Glucose <=> Amygdalin + H2O (R02985, EC 3.2.1.21). Catalysed by beta-glucosidase: AB672_09330, AB672_11290.
  Lotaustralin => (2R)-2-Hydroxy-2-methylbutanenitrile. Lotaustralin + H2O <=> (2R)-2-Hydroxy-2-methylbutanenitrile + beta-D-Glucose (R10039, EC 3.2.1.21). Catalysed by beta-glucosidase: AB672_09330, AB672_11290.
  Linamarin => Acetone cyanohydrin. Linamarin + H2O <=> Acetone cyanohydrin + beta-D-Glucose (R10040, EC 3.2.1.21). Catalysed by beta-glucosidase: AB672_09330, AB672_11290.

The pathway described above: Cyanoamino acid metabolism - Xylella taiwanensis
KEGG pathway xtw00460
Class: Metabolism > Metabolism of other amino acids
